L-tryptophan biosynthesis in Microbulbifer aggregans

Class: Amino-acid biosynthesis. Proteins placed by automatic annotation (unreviewed entries).

Sub-pathway: L-tryptophan from chorismate
Step 1 of 5: anthranilate synthase (EC 4.1.3.27). Genes: trpE (AUP74_01302, A0A1C9W6I6)
  chorismate + L-glutamine = anthranilate + pyruvate + L-glutamate + H(+) [RHEA:21732]
Step 2 of 5: anthranilate phosphoribosyltransferase (EC 2.4.2.18). Genes: trpD (AUP74_01305, A0A1C9W6H8)
  N-(5-phospho-beta-D-ribosyl)anthranilate + diphosphate = 5-phospho-alpha-D-ribose 1-diphosphate + anthranilate [RHEA:11768]
Step 3 of 5: phosphoribosylanthranilate isomerase (EC 5.3.1.24). Genes: trpF (AUP74_03239, A0A1C9WBT6)
  N-(5-phospho-beta-D-ribosyl)anthranilate = 1-(2-carboxyphenylamino)-1-deoxy-D-ribulose 5-phosphate [RHEA:21540]
Step 4 of 5: indole-3-glycerol-phosphate synthase (EC 4.1.1.48). Genes: trpC (AUP74_01306, A0A1C9W6J8)
  1-(2-carboxyphenylamino)-1-deoxy-D-ribulose 5-phosphate + H(+) = (1S,2R)-1-C-(indol-3-yl)glycerol 3-phosphate + CO2 + H2O [RHEA:23476]
Step 5 of 5: tryptophan synthase (EC 4.2.1.20). Genes: trpA (AUP74_03237, A0A1C9WBS1), trpB (AUP74_03238, A0A1C9WBT3)
  (1S,2R)-1-C-(indol-3-yl)glycerol 3-phosphate + L-serine = D-glyceraldehyde 3-phosphate + L-tryptophan + H2O [RHEA:10532]
